EMBL GEMs Pseudomonas salegens CECT 8338: Fatty acid activation
Organism: Pseudomonas salegens CECT 8338
3 reactions and 4 genes.
The model file names no subsystems; reactions are grouped by the subsystem or pathway that their identifiers have in BiGG, VMH, KEGG or MetaCyc, so a group may be only a fragment of its pathway.

reaction | equation | compartment | EC | gene rule | PMID
FACOAL160: Fatty acid  CoA ligase  hexadecanoate | ATP + Coenzyme A + Hexadecanoate (n-C16:0) -> AMP + Palmitoyl-CoA (n-C16:0CoA) + Diphosphate | cytosol | 6.2.1.3 | WP_092385787.1 or WP_092386064.1 or WP_092386076.1 or WP_092388558.1 | -
FACOAL161: Fatty acid  CoA ligase  hexadecenoate | ATP + Coenzyme A + Hexadecenoate (n-C16:1) -> AMP + Hexadecenoyl-CoA (n-C16:1CoA) + Diphosphate | cytosol | - | WP_092385787.1 or WP_092386076.1 or WP_092388558.1 | -
FACOAL181: Fatty acid  CoA ligase  octadecenoate | ATP + Coenzyme A + Octadecenoate (n-C18:1) -> AMP + Octadecenoyl-CoA (n-C18:1CoA) + Diphosphate | cytosol | - | WP_092385787.1 or WP_092386076.1 or WP_092388558.1 | -

Genes: WP_092385787.1, WP_092386064.1, WP_092386076.1, WP_092388558.1